EMBL GEMs Nonlabens marinus S1 08: Valine, leucine and isoleucine degradation
Organism: Nonlabens marinus S1 08
4 reactions and 3 genes.
The model file names no subsystems; reactions are grouped by the subsystem or pathway that their identifiers have in BiGG, VMH, KEGG or MetaCyc, so a group may be only a fragment of its pathway.

reaction | equation | compartment | EC | gene rule | PMID
3-hydroxyacyl-CoA dehydratase (3-hydroxyisobutyryl-CoA) (mitochondria) | H2O + 2-Methylprop-2-enoyl-CoA → (S)-3-Hydroxyisobutyryl-CoA | cytosol | 4.2.1.17 | - | -
2 Methylprop 2 enoyl CoA  2 Methylbut 2 enoyl CoA | H2O + Trans-2-Methylbut-2-enoyl-CoA ⇌ (S)-3-Hydroxy-2-methylbutyryl-CoA | cytosol | 4.2.1.17 | WP_041497581.1 | -
3 hydroxyacyl CoA dehydrogenase  2 Methylacetoacetyl CoA | NAD+ + (S)-3-Hydroxy-2-methylbutyryl-CoA ⇌ H+ + NADH + 2-Methyl-3-acetoacetyl-CoA | cytosol | 1.1.1.35 | WP_041497128.1 | -
2-Methylacetyl-CoA thiolase | CoA + 2-Methyl-3-acetoacetyl-CoA → Acetyl-CoA + Propanoyl-CoA | cytosol | 2.3.1.9 | WP_041497129.1 | -

Genes: WP_041497581.1, WP_041497128.1, WP_041497129.1